Iron-sulfur cluster biosynthesis in Aspergillus indologenus CBS 114.80

Class: Cofactor biosynthesis. Proteins placed by automatic annotation (unreviewed entries).

Other members. Genes: BP00DRAFT_448499 (A0A2V5I2L8)
